Propanoate degradation in Actinoplanes missouriensis 431

Class: Organic acid metabolism. Proteins placed by automatic annotation (unreviewed entries).

Member: aconitate hydratase (EC 4.2.1.3). Genes: AMIS_16520 (I0H1I5)
  citrate = D-threo-isocitrate [RHEA:10336]
Member: 3-isopropylmalate dehydratase (EC 4.2.1.33). Genes: leuC (AMIS_70960, I0HH29)
  (2R,3S)-3-isopropylmalate = (2S)-2-isopropylmalate [RHEA:32287]
